# Brast03G241300 targets

Organism: Brachypodium stacei
Source: PlantRegMap
Method: promoter scan with the factor's binding motif, no further support

Genes with the motif in their promoter (429):
Brast01G301300, Brast03G281700, Brast02G222500, Brast09G161700, Brast01G216400, Brast01G074400, Brast04G297600, Brast07G243400, Brast10G172900, Brast09G105400, Brast04G015400, Brast07G245700, Brast02G326900, Brast02G277900, Brast04G207200, Brast04G319500, Brast06G070500, Brast10G045600, Brast07G147200, Brast08G235100, Brast03G037200, Brast06G098000, Brast04G116000, Brast02G205600, Brast07G099300,
Brast09G000600, Brast02G061600, Brast03G006700, Brast05G112500, Brast06G101700, Brast08G082000, Brast07G119400, Brast07G244100, Brast10G111100, Brast01G225900, Brast05G176800, Brast08G044700, Brast09G261800, Brast04G310900, Brast04G312700, Brast04G296300, Brast02G052300, Brast08G012900, Brast06G150200, Brast01G338400, Brast09G168100, Brast03G184100, Brast01G347500, Brast08G162800, Brast07G241800,
Brast05G026600, Brast03G196500, Brast09G017900, Brast02G348000, Brast03G070000, Brast05G062900, Brast08G107700, Brast09G138100, Brast04G153100, Brast09G021800, Brast03G187800, Brast10G101400, Brast06G238700, Brast03G235700, Brast01G032100, Brast02G280300, Brast02G395400, Brast09G121000, Brast05G115400, Brast04G260800, Brast01G038300, Brast03G255600, Brast04G337500, Brast04G245000, Brast08G176100,
Brast07G240900, Brast04G119900, Brast05G276200, Brast04G227400, Brast01G288200, Brast07G084400, Brast05G089300, Brast03G091600, Brast03G176600, Brast03G143100, Brast03G258500, Brast06G043300, Brast04G149900, Brast10G007500, Brast06G033900, Brast09G159100, Brast07G207400, Brast01G232000, Brast05G299900, Brast10G129300, Brast02G111300, Brast02G103900, Brast07G071100, Brast10G132400, Brast02G205300,
Brast06G154700, Brast08G098500, Brast03G221400, Brast07G090900, Brast10G079000, Brast02G314400, Brast08G061700, Brast06G234000, Brast03G204000, Brast09G039300, Brast03G072700, Brast04G131900, Brast02G352900, Brast08G163400, Brast07G215000, Brast01G090200, Brast06G203700, Brast10G143800, Brast05G288600, Brast04G059700, Brast01G083000, Brast08G039900, Brast03G165500, Brast10G101900, Brast04G334800,
Brast10G132700, Brast09G240600, Brast08G211900, Brast06G093600, Brast08G070800, Brast03G165800, Brast05G205000, Brast05G141700, Brast02G237100, Brast03G039900, Brast02G029400, Brast08G066400, Brast01G131700, Brast04G043600, Brast03G236100, Brast02G035700, Brast08G059600, Brast02G307900, Brast09G255700, Brast05G126900, Brast03G169100, Brast10G033800, Brast09G111300, Brast02G363700, Brast03G109800,
Brast08G015100, Brast01G007000, Brast01G129500, Brast10G200900, Brast03G184900, Brast08G100100, Brast06G104200, Brast10G086400, Brast09G205200, Brast03G119100, Brast07G089600, Brast09G069900, Brast01G185000, Brast03G051100, Brast04G053200, Brast02G049100, Brast01G052000, Brast08G160900, Brast10G181100, Brast05G151500, Brast08G144500, Brast07G196800, Brast06G222100, Brast10G071100, Brast02G065500,
Brast03G198400, Brast07G149000, Brast01G043600, Brast05G012200, Brast07G008800, Brast03G187700, Brast03G232500, Brast02G227200, Brast07G137400, Brast02G083500, Brast04G212300, Brast10G106600, Brast03G268200, Brast04G307400, Brast04G073000, Brast10G195900, Brast04G176100, Brast01G322600, Brast09G123800, Brast02G064400, Brast03G212700, Brast02G367000, Brast10G003700, Brast09G094700, Brast01G403500,
Brast05G263900, Brast09G134600, Brast04G021700, Brast09G073700, Brast03G049700, Brast03G123300, Brast01G282000, Brast08G072200, Brast02G047100, Brast06G234500, Brast06G140500, Brast03G265900, Brast03G097900, Brast06G062900, Brast01G223400, Brast08G097900, Brast06G096900, Brast05G139800, Brast09G058100, Brast06G236800, Brast05G206200, Brast08G220500, Brast03G032000, Brast04G187800, Brast03G104100,
Brast08G198500, Brast04G276600, Brast06G154900, Brast01G329700, Brast03G151800, Brast10G194400, Brast04G022500, Brast03G156900, Brast07G038400, Brast05G209400, Brast03G266500, Brast05G121900, Brast02G304900, Brast09G184700, Brast01G191300, Brast02G028600, Brast09G174100, Brast05G179200, Brast10G107700, Brast09G186000, Brast09G007800, Brast09G113600, Brast09G179400, Brast06G026600, Brast02G001900,
Brast09G024300, Brast06G049900, Brast01G310900, Brast03G162400, Brast05G151400, Brast02G359800, Brast02G278500, Brast02G209800, Brast07G148400, Brast10G190000, Brast02G346900, Brast10G046300, Brast03G234000, Brast09G101100, Brast05G229900, Brast06G101800, Brast02G126300, Brast02G008500, Brast10G196300, Brast09G065300, Brast09G008200, Brast10G115900, Brast06G087600, Brast04G030900, Brast02G328800,
Brast09G057700, Brast01G139900, Brast01G395300, Brast07G008300, Brast02G309500, Brast09G119500, Brast01G109300, Brast06G091600, Brast03G294300, Brast01G075600, Brast10G185400, Brast07G209900, Brast05G146000, Brast02G015400, Brast07G074200, Brast10G085500, Brast02G031300, Brast07G233000, Brast05G162900, Brast02G262200, Brast01G132400, Brast09G062500, Brast06G216300, Brast09G131400, Brast01G094000,
Brast05G292000, Brast05G127800, Brast06G113900, Brast05G189800, Brast08G123300, Brast01G219200, Brast07G105100, Brast05G290500, Brast09G180100, Brast07G187800, Brast01G044900, Brast09G006900, Brast04G176500, Brast03G261900, Brast03G072400, Brast01G192900, Brast06G136900, Brast03G244600, Brast01G002800, Brast08G079300, Brast09G032200, Brast09G100900, Brast01G225700, Brast05G107000, Brast05G139900,
Brast02G054700, Brast04G028100, Brast06G152900, Brast04G125100, Brast10G192800, Brast10G070300, Brast09G260800, Brast04G279300, Brast04G030300, Brast09G154000, Brast02G061700, Brast10G121900, Brast02G131800, Brast09G073900, Brast10G130700, Brast07G008200, Brast03G260000, Brast03G064300, Brast10G199500, Brast04G035000, Brast08G073800, Brast06G189600, Brast07G147000, Brast09G180700, Brast01G197400,
Brast08G148600, Brast10G069800, Brast02G266900, Brast01G235300, Brast03G190500, Brast01G400800, Brast08G045000, Brast09G165100, Brast01G233100, Brast05G118500, Brast04G226700, Brast01G232600, Brast01G080400, Brast05G039100, Brast03G067900, Brast08G021800, Brast01G026200, Brast10G189900, Brast04G324800, Brast02G108400, Brast05G135500, Brast09G215300, Brast01G050400, Brast02G013500, Brast02G186800,
Brast09G008400, Brast02G139100, Brast09G224300, Brast02G007700, Brast03G215400, Brast01G221900, Brast04G179800, Brast01G279000, Brast05G082900, Brast02G307000, Brast03G179400, Brast04G179500, Brast01G370400, Brast04G314000, Brast07G078600, Brast09G241900, Brast08G063400, Brast04G051200, Brast09G008300, Brast05G131100, Brast07G127300, Brast05G134800, Brast02G234600, Brast07G147400, Brast02G198800,
Brast03G070100, Brast05G079700, Brast08G030900, Brast03G274300, Brast02G264600, Brast02G106900, Brast10G142400, Brast07G176700, Brast02G187700, Brast02G064800, Brast03G127700, Brast06G151700, Brast03G094900, Brast04G229500, Brast10G099400, Brast06G039800, Brast09G262400, Brast09G253100, Brast04G127000, Brast04G185500, Brast02G300600, Brast06G208600, Brast10G198300, Brast08G102100, Brast09G177700,
Brast05G159000, Brast10G103400, Brast03G060500, Brast09G239100
